PHAs Metabolism in Demequina lutea NBRC 106155
Subsystem of EMBL GEMs Demequina lutea NBRC 106155, a genome-scale metabolic model of Demequina lutea NBRC 106155. It holds 8 reactions and 1 gene.
The model file names no subsystems; reactions are grouped by the subsystem or pathway that their identifiers have in BiGG, VMH, KEGG or MetaCyc, so a group may be only a fragment of its pathway.

1. 3 Hydroxyacyl ACPCoA Transacylase
   (R)-3-Hydroxydecanoyl-[acyl-carrier protein] + CoA <-> Acyl carrier protein + (R)-Hydroxydecanoyl-CoA  (cytosol)

2. 3 Hydroxyacyl ACPCoA Transacylase
   (R)-3-Hydroxydodecanoyl-[acyl-carrier protein] + CoA <-> Acyl carrier protein + (R)-3-Hydroxydodecanoyl-CoA  (cytosol)

3. 3 Hydroxyacyl ACPCoA Transacylase
   (R)-3-Hydroxytetradecanoyl-[acyl-carrier protein] + CoA <-> Acyl carrier protein + (R)-3-hydroxytetradecanoyl-coa  (cytosol)

4. 3 Hydroxyacyl ACPCoA Transacylase
   (R)-3-Hydroxyoctanoyl-[acyl-carrier protein] + CoA <-> Acyl carrier protein + (R)-Hydroxyoctanoyl-CoA  (cytosol)

5. 3R  3 Hydroxyacyl CoANADP oxidoreductase, EC 1.1.1.36
   3-Oxooctanoyl-CoA + H+ + NADPH <-> NADP+ + (R)-Hydroxyoctanoyl-CoA  (cytosol)
   Genes: WP_062075119.1

6. 3R  3 Hydroxyacyl CoANADP oxidoreductase, EC 1.1.1.36
   3-Oxotetradecanoyl-CoA + H+ + NADPH <-> NADP+ + (R)-3-hydroxytetradecanoyl-coa  (cytosol)
   Genes: WP_062075119.1

7. R  Hydroxyacyl CoANADP oxidoreductase
   3-Oxododecanoyl-CoA + H+ + NADPH <-> NADP+ + (R)-3-Hydroxydodecanoyl-CoA  (cytosol)
   Genes: WP_062075119.1

8. 3R  3 Hydroxyacyl CoANADP oxidoreductase, EC 1.1.1.36
   3-Oxodecanoyl-CoA + H+ + NADPH <-> NADP+ + (R)-Hydroxydecanoyl-CoA  (cytosol)
   Genes: WP_062075119.1